A pathway in Pan troglodytes.

Interactions (the order is not curated; it follows the arrows of the diagram):
1. GCG -> GCG (transcription/translation)
2. GCG stimulates Memory
3. GCG stimulates [Hunger]
4. GCG stimulates Insulin
5. GCG inhibits Glucagon
6. GCG inhibits [Apoptosis]
7. GCG stimulates Proliferation
8. GCG stimulates Cardioprotection
9. GCG stimulates Cardiac output
10. GCG inhibits Gastric emptying
11. GIP stimulates Memory
12. GIP stimulates Bone formation
13. GIP stimulates Insulin
14. GIP stimulates Glucagon
15. GIP inhibits [Apoptosis]
16. GIP stimulates Proliferation
17. GIP stimulates Fat accumulation
18. GIP inhibits [Gastric acid secretion]

Genes and proteins (2): GIP, GCG

Metabolites: Insulin (CHEBI:5931), Glucagon (CHEBI:5391)

Pathway name: GIP and GLP-1 function by tissue
Organism: Pan troglodytes. WikiPathways WP5509.
This pathway was inferred from Homo sapiens pathway WP5509.gpml (WP5509_r140915) with a 100.0% conversion rate.
Classified as: neuron; type B pancreatic cell; intestinal epithelial cell

Functions of GIP and GLP-1, two agonists of which are found in the weight-loss drug tirzepatide (a.k.a. Mounjaro).

"Pancreatic and exopancreatic function of glucose‐dependent insulinotropic polypepide (GIP) and glucagon‐like peptide (GLP)‐1. GIP acts directly on the endocrine pancreas, bone, fat, gastrointestinal (GI) tract and brain. GLP‐1 acts directly on the endocrine pancreas, gastrointestinal tract, heart and brain."  From Figure 2 in https://pmc.ncbi.nlm.nih.gov/articles/PMC4020673/.

Linked pathways: Apoptosis; Hunger; Gastric acid secretion
Diagram labels: Brain; Bone; Pancreas; Beta cell; GI tract; Adipose tissue; Heart
References:
- Seino Y et al. (2010) GIP and GLP-1, the two incretin hormones: Similarities and differences. J Diabetes Investig. PMID 24843404